Organism: Flavobacterium sangjuense. Proteins placed by automatic annotation (unreviewed entries).

Sub-pathway: (R)-pantoate from 3-methyl-2-oxobutanoate
Step 1 of 2: 3-methyl-2-oxobutanoate hydroxymethyltransferase (EC 2.1.2.11). Genes: panB (GS03_01603, A0A4P7PT26)
  (6R)-5,10-methylene-5,6,7,8-tetrahydrofolate + 3-methyl-2-oxobutanoate + H2O = 2-dehydropantoate + (6S)-5,6,7,8-tetrahydrofolate [RHEA:11824]

Sub-pathway: beta-alanine from L-aspartate
Step 1 of 1: aspartate 1-decarboxylase (EC 4.1.1.11). Genes: panD (GS03_00789, A0A4P7PTT1)
  L-aspartate + H(+) = beta-alanine + CO2 [RHEA:19497]

Sub-pathway: (R)-pantothenate from (R)-pantoate and beta-alanine
Step 1 of 1: pantoate--beta-alanine ligase (AMP-forming) (EC 6.3.2.1). Genes: panC (GS03_00790, A0A4V1CBV5)
  (R)-pantoate + beta-alanine + ATP = (R)-pantothenate + AMP + diphosphate + H(+) [RHEA:10912]

Pathway: (R)-pantothenate biosynthesis (cofactor biosynthesis) in Flavobacterium sangjuense.
